# Predicted complex B4GALNT4-INSL5-PLXDC2
Organism: Homo sapiens
Complex Portal accession: CPX-23136

Components:
- PLXDC2 (Plexin domain-containing protein 2, UniProt Q6UX71)
- B4GALNT4 (N-acetyl-beta-glucosaminyl-glycoprotein 4-beta-N-acetylgalactosaminyltransferase 1, UniProt Q76KP1)
- INSL5 (Insulin-like peptide INSL5, UniProt Q9Y5Q6)

hu.MAP: huMAP3_06691.1
Evidence: machine learning method evidence used in automatic assertion (ECO:0008004)